Coenzyme A biosynthesis in Formosimonas limnophila

Class: Cofactor biosynthesis. Proteins placed by automatic annotation (unreviewed entries).

Sub-pathway: CoA from (R)-pantothenate
Step 1 of 5: pantothenate kinase (EC 2.7.1.33). Genes: coaX (GCM10009007_20340, A0A8J3CIR6)
  (R)-pantothenate + ATP = (R)-4'-phosphopantothenate + ADP + H(+) [RHEA:16373]
Step 3 of 5: phosphopantothenoylcysteine decarboxylase (EC 4.1.1.36); phosphopantothenate--cysteine ligase (CTP) (EC 6.3.2.5). Genes: coaBC (GCM10009007_00950, A0A8J3CJD4)
  N-[(R)-4-phosphopantothenoyl]-L-cysteine + H(+) = (R)-4'-phosphopantetheine + CO2 [RHEA:16793]
  (R)-4'-phosphopantothenate + L-cysteine + CTP = N-[(R)-4-phosphopantothenoyl]-L-cysteine + CMP + diphosphate + H(+) [RHEA:19397]
Step 4 of 5: pantetheine-phosphate adenylyltransferase (EC 2.7.7.3). Genes: coaD (GCM10009007_20730, A0A8J3G103)
  (R)-4'-phosphopantetheine + ATP + H(+) = 3'-dephospho-CoA + diphosphate [RHEA:19801]
Step 5 of 5: dephospho-CoA kinase (EC 2.7.1.24). Genes: coaE (GCM10009007_16440, A0A8J3CHZ2)
  3'-dephospho-CoA + ATP = ADP + CoA + H(+) [RHEA:18245]
